Organism: Tessaracoccus oleiagri. Proteins placed by automatic annotation (unreviewed entries).

Sub-pathway: glycine from L-serine
Step 1 of 1: glycine hydroxymethyltransferase (EC 2.1.2.1). Genes: glyA (SAMN04488242_0962, A0A1G9IIB0)
  (6R)-5,10-methylene-5,6,7,8-tetrahydrofolate + glycine + H2O = (6S)-5,6,7,8-tetrahydrofolate + L-serine [RHEA:15481]

Pathway: glycine biosynthesis (amino-acid biosynthesis) in Tessaracoccus oleiagri.
